EMBL GEMs Treponema lecithinolyticum ATCC 700332: PHAs Metabolism
Organism: Treponema lecithinolyticum ATCC 700332
4 reactions.
The model file names no subsystems; reactions are grouped by the subsystem or pathway that their identifiers have in BiGG, VMH, KEGG or MetaCyc, so a group may be only a fragment of its pathway.

1. 3 Hydroxyacyl ACPCoA Transacylase (3HAACOAT60)
   (R)-3-Hydroxyhexanoyl-[acyl-carrier protein] + CoA <=> Acyl carrier protein + (R)-Hydroxyhexanoyl-CoA  (cytosol)

2. 3 Hydroxyacyl ACPCoA Transacylase (3HAACOAT80)
   (R)-3-Hydroxyoctanoyl-[acyl-carrier protein] + CoA <=> Acyl carrier protein + (R)-Hydroxyoctanoyl-CoA  (cytosol)

3. 3R  3 Hydroxyacyl CoANADP oxidoreductase (RHACOAR80), EC 1.1.1.36
   3-Oxooctanoyl-CoA + H+ + NADPH <=> NADP+ + (R)-Hydroxyoctanoyl-CoA  (cytosol)

4. 3R  3 Hydroxyacyl CoANADP oxidoreductase (RHACOAR60), EC 1.1.1.36
   3-Oxohexanoyl-CoA + H+ + NADPH <=> NADP+ + (R)-Hydroxyhexanoyl-CoA  (cytosol)